One subsystem of Haecon_GEMv0.1 (haecon-GEM), a genome-scale metabolic model of Haemonchus contortus: 4 reactions and 2 genes.

reaction | equation | compartment | EC | gene rule | PMID
MAR08613 | 2 aquacob(III)alamin + NADH => 2 cob(II)alamin + H+ + 2 H2O + NAD+ | cytosol | - | - | -
Methionine Synthase | cob(II)alamin + SAM => SAH + Methylcobalamin | cytosol | 2.1.1.13 | - | 10377254
ATP:cob(I)alamin Co-beta-adenosyltransferase | cob(II)alamin + NADH <=> cob(I)alamin + H+ + NAD+ | mitochondria | 2.5.1.17 | V3C99_001528 or V3C99_012774 | -
ATP:cob(I)alamin Co-beta-adenosyltransferase | ATP + cob(I)alamin + H+ <=> cobamide-coenzyme + triphosphate | mitochondria | 2.5.1.17 | V3C99_001528 or V3C99_012774 | -

Subsystem: Vitamin B12 metabolism